# Vesicle trafficking > post-Golgi trafficking > clathrin coated vesicle (CCV) machinery > TPLATE cargo co-adaptor complex > component EH

Organism: Pisum sativum
Source: MapMan bin assignment (PLAZA 5.0)

Genes assigned to this bin (2):
- Psat2g000840
- Psat5g009840

Identifier: 22.3.1.7.7
Parent bin: Vesicle trafficking > post-Golgi trafficking > clathrin coated vesicle (CCV) machinery > TPLATE cargo co-adaptor complex
